A KEGG organism pathway
Organism: Pseudomonas putida DOT-T1E (Prokaryotes > Bacteria > other Gammaproteobacteria > Pseudomonas)
The steps and any description are KEGG's general ones. This genome's genes are matched to them by orthology.

Genes
* ddl (T1E_4358): D-alanine--D-alanine ligase B [K01921; EC 6.3.2.4]
* dadX (T1E_2780): Alanine racemase [K01775; EC 5.1.1.1]
* murF (T1E_4352): UDP-N-acetylmuramoylalanyl-D-glutamyl-2,6-diamin [K01929; EC 6.3.2.10]
* mraY (T1E_4353): Phospho-N-acetylmuramoyl-pentapeptide-transferase [K01000; EC 2.7.8.13]
* murG (T1E_4356): UDP-N-acetylglucosamine--N-acetylmuramyl [K02563; EC 2.4.1.227]

The pathway described above: Vancomycin resistance - Pseudomonas putida DOT-T1E
KEGG pathway ppx01502
Class: Human Diseases > Drug resistance: antimicrobial

Vancomycin (VCM) is a glycopeptide antibiotic agent that inhibits the synthesis of peptidolgycan in the production of bacterial cell walls. It is active in most Gram-positive bacteria and acts by binding to the D-Ala-D-Ala C-terminus of pentapeptide, thus blocking the addition of subunits to the peptidoglycan backbone. The resistance to VCM was first described among enterococci in the late 1980s in Europe. Subsequently, vancomycin-resistant enteococci (VRE) have been observed in many countries. The genes encoding resistance are carried on plasmids that can tranfer themselves from cell to cell and on tranponsons that can jump from plamids to the chromosome. Up to now, at least six resistance operon types are characterized, namely VanA, VanB, VanC, VanD, VanE and VanG. The VanA and VanB operons are detected on plasmids or in the chromosome, whereas the rest are found in the chromosome. In addition, Streptomyces, which is non-pathogenic, non-glycopeptide-producing actinomycete, also shows high-level resistance to VCM. In Streptomyces, novel genes (vanK and vanJ) are characterized with no counterparts found in the resistance clusters of pathogenic bacteria. The expression of vancomycin resistance pathway is induced by the VanS-VanR two component system, and D-Ala-D-Lac or D-Ala-D-Ser dipsipeptides are formed in place of D-Ala-D-Ala dipeptide. Thus, VCM cannot bind to pentadepsipeptide[D-Lac] or pentadepsipeptide[D-Ser]. The D-Ala-D-Lac variation shows high levels of resistance to VCM, especially in VanA type, wheras the D-Ala-D-Ser variation shows low levels of resistance. The modified pepidoglycan can interact with cross-linking enzymes (PBPs), thus cell wall is successfully formed.
